Carnitine biosynthesis in Poecilia latipinna

Class: Amine and polyamine biosynthesis. Proteins placed by automatic annotation (unreviewed entries).

Member: trimethyllysine dioxygenase (EC 1.14.11.8). Genes: ENSPLAG00000007650.1 (A0A3B3VCW4)
  N(6),N(6),N(6)-trimethyl-L-lysine + 2-oxoglutarate + O2 = (3S)-3-hydroxy-N(6),N(6),N(6)-trimethyl-L-lysine + succinate + CO2 [RHEA:14181]
Member: gamma-butyrobetaine dioxygenase (EC 1.14.11.1). Genes: ENSPLAG00000008679.1 (A0A3B3U1K0)
  4-(trimethylamino)butanoate + 2-oxoglutarate + O2 = carnitine + succinate + CO2 [RHEA:24028]
